Pathway: Aminobenzoate degradation - Enterococcus durans
KEGG pathway edu00627
Organism: Enterococcus durans (Prokaryotes > Bacteria > Bacilli > Enterococcus)
Derived from the reference map by orthology, which does not show that the pathway is active here.
Only part of this genome's gene assignments is listed here.
Class: Metabolism > Xenobiotics biodegradation and metabolism

[Reactions]
- Benzoyl phosphate => Benzoate. Benzoyl phosphate + H2O <=> Benzoate + Orthophosphate (R01421, EC 3.6.1.7). Catalysed by acylphosphatase: LIU_10505.
- Benzamide => Benzoate. Benzamide + H2O <=> Benzoate + Ammonia (R05590, EC 3.5.1.4). Catalysed by amidase: LIU_08355.
- Gallate => 1,2,3-Trihydroxybenzene. Gallate <=> 1,2,3-Trihydroxybenzene + CO2 (R03247, EC 4.1.1.59). Catalysed by gallate decarboxylase subunit C: LIU_13450; gallate decarboxylase subunit B: LIU_13455; gallate decarboxylase subunit D: LIU_13460.
